Organism: Crassaminicella thermophila. Proteins placed by automatic annotation (unreviewed entries).

Member: glucose-6-phosphate isomerase (EC 5.3.1.9). Genes: pgi (FQB35_03445, A0A5C0SC48)
  alpha-D-glucose 6-phosphate = beta-D-fructose 6-phosphate [RHEA:11816]
Member: triose-phosphate isomerase (EC 5.3.1.1). Genes: tpiA (FQB35_05460, A0A5C0SFZ3)
  D-glyceraldehyde 3-phosphate = dihydroxyacetone phosphate [RHEA:18585]
Member: L-serine ammonia-lyase (EC 4.3.1.17). Genes: sdaAB (FQB35_11515, A0A5C0SG46)
  L-serine = pyruvate + NH4(+) [RHEA:19169]
Member: pyruvate carboxylase (EC 6.4.1.1). Genes: FQB35_04285 (A0A5C0SC02)
  hydrogencarbonate + pyruvate + ATP = oxaloacetate + ADP + phosphate + H(+) [RHEA:20844]

Pathway: gluconeogenesis (carbohydrate biosynthesis) in Crassaminicella thermophila.
